Sulfur relay system - Trueperella bialowiezensis
KEGG pathway tbw04122
Organism: Trueperella bialowiezensis (Prokaryotes > Bacteria > Actinomycetota > Trueperella)
The steps and any description are KEGG's general ones. This genome's genes are matched to them by orthology.
Class: Genetic Information Processing > Folding, sorting and degradation

[Interactions and regulation (reference wiring, genes placed by orthology)]
NCTC13354_00889 [moaD] binds moeZ.
NCTC13354_00889 [moaD] activates moaE1.

[Genes]
moaE1 (NCTC13354_00879): Molybdopterin synthase catalytic subunit 1 [K03635; EC 2.8.1.12]
moaA (NCTC13354_00878): Probable molybdopterin cofactor synthesis protein A [K03639; EC 4.1.99.22]
NCTC13354_00889: MoaD family protein [K03636]
moeZ (NCTC13354_00888): Probable adenylyltransferase/sulfurtransferase MoeZ [K21147; EC 2.7.7.80, 2.7.7.-, 2.8.1.11, 2.8.1.-]
moaC (NCTC13354_00880): Molybdenum cofactor biosynthesis protein C [K03637; EC 4.6.1.17]
